# Protein biosynthesis > ribosome biogenesis > small ribosomal subunit (SSU) > SSU processome > pre-40S ribosomal subunit nuclear export > protein kinase (RIO2)

Organism: Actinidia chinensis
Source: MapMan bin assignment (PLAZA 5.0)

Genes assigned to this bin (1):
- Actinidia18384

Identifier: 17.1.3.2.2.3
Parent bin: Protein biosynthesis > ribosome biogenesis > small ribosomal subunit (SSU) > SSU processome > pre-40S ribosomal subunit nuclear export
